Oxidoreductases: acting on the CH-CH group of donors (EC 1.3) in the metabolic network rhea_COXBU of Coxiella burnetii (strain RSA 493 / Nine Mile phase I)

- UDP-N-acetylmuramate dehydrogenase: UDP-N-acetyl-alpha-D-muramate + NADP(+) <=> NADPH + H(+) + UDP-N-acetyl-3-O-(1-carboxyvinyl)-alpha-D-glucosamine [generic compartment 1]. Genes: murB. EC 1.3.1.98
- enoyl-[acyl-carrier-protein] reductase (NADH): a (2E)-enoyl-[ACP] + NADH <=> a 2,3-saturated acyl-[ACP] + NAD(+) [generic compartment 1]. Genes: CBU_0270. EC 1.3.1.9
- dihydroorotate dehydrogenase (quinone): (S)-dihydroorotate + a quinone <=> orotate + a quinol [generic compartment 1]. Genes: pyrD. EC 1.3.5.2
- succinate dehydrogenase: succinate + a quinone <=> a quinol + fumarate [generic compartment 1]. Genes: sdhA or sdhB. EC 1.3.5.1
- coproporphyrinogen oxidase: 2 CO2 + protoporphyrinogen IX + 2 H2O <=> 2 H(+) + O2 + coproporphyrinogen III [generic compartment 1]. Genes: hemF. EC 1.3.3.3
